Organism: Sequoiadendron giganteum
Source: MapMan bin assignment (PLAZA 5.0)

Regulatory factor (1):
SEGI_26267

MapMan bin: Cell cycle organisation > germline development > central cell fertilization
Identifier: 13.7.3
Parent bin: Cell cycle organisation > germline development
Child terms with annotated genes: Cell cycle organisation > germline development > central cell fertilization > regulatory factor (GLAUCE) (1)
